Organism: Burkholderia plantarii. Proteins placed by automatic annotation (unreviewed entries).

Sub-pathway: 3,4-dihydroxybenzoate from 3-dehydroquinate
Step 2 of 2: 3-dehydroshikimate dehydratase (EC 4.2.1.118). Genes: hpd1 (BGL_2c04770, A0A0B6S8H6)
  3-dehydroshikimate = 3,4-dihydroxybenzoate + H2O [RHEA:24848]

Pathway: 3,4-dihydroxybenzoate biosynthesis (aromatic compound metabolism) in Burkholderia plantarii.
